Target: Dsp
Organism: Mus musculus (translated from human by orthology)
Identifier: E9Q557
Protein name: Desmoplakin

Regulation collected from pathway and interaction resources:
Prkaca (cAMP-dependent protein kinase catalytic subunit alpha) inhibits Dsp [HPRD, HPRD-phos, PhosphoPoint, PhosphoSite, SIGNOR, iPTMnet, phosphoELM; PMID 18669648, 20068231, 7525582, 15302935]
Gsk3b (Glycogen synthase kinase-3 beta) acts on Dsp [PhosphoSite, iPTMnet; PMID 25010392, 25733715, 7525582]
Pkp2 (Plakophilin-2) activates Dsp [HPRD, Lit-BM-17, SIGNOR; PMID 11790773, 25225338, 22781308]
Ikbke (Inhibitor of nuclear factor kappa-B kinase subunit epsilon) acts on Dsp [PhosphoPoint, SPIKE; PMID 14743216, 17145710]
Atm (Serine-protein kinase ATM) acts on Dsp [SPIKE; PMID 20068231]
Atr acts on Dsp [SPIKE; PMID 20068231]
Map3k8 (Mitogen-activated protein kinase kinase kinase 8) acts on Dsp [PhosphoPoint, SPIKE; PMID 17145710]
Prkdc (DNA-dependent protein kinase catalytic subunit) acts on Dsp [SPIKE; PMID 20068231]
Signalling regulators without a cited paper, each acts on Dsp: Prkx [HPRD, PhosphoSite, phosphoELM]
Ar (Androgen receptor) regulates transcription of Dsp [HTRIdb; PMID 20610535]
Ctnnb1 (Catenin beta-1) represses transcription of Dsp [TFactS; PMID 15979100]
Hif1a (Hypoxia-inducible factor 1-alpha) regulates transcription of Dsp [HTRIdb; PMID 19828020]
Lef1 (Lymphoid enhancer-binding factor 1) represses transcription of Dsp [ARACNe-GTEx, TFactS, DoRothEA confidence A; PMID 15979100]
Phosphorylation at Ser2250 by Prkaca [KEA; PMID 15302935, 7525582]
Phosphorylation at Ser2846 by Gsk3b [PhosphoSite]
Phosphorylation at Ser2850 by Prkaca [HPRD, KEA, PhosphoSite, SIGNOR, phosphoELM; PMID 18669648, 20068231, 7525582, 15302935]; Gsk3b [PhosphoSite]; Prkx [HPRD, PhosphoSite, phosphoELM]
Phosphorylation at Ser2860 by Prkaca [SIGNOR; PMID 7525582]
Binding partners, no direction known: Col17a1 [CancerCellMap, Cui2007, HPRD, NetPath, Wang; PMID 12482924]; Des [HPRD, Lit-BM-17; PMID 9261168]; Dsp [HINT, HPRD; PMID 12101406, 21536047]; Jup [BioGRID, HINT, HPRD, Lit-BM-17, SPIKE; PMID 9739078, 12426320, 17353931, 25225338, 9348293, 17145710]; Krt1 [HPRD, Lit-BM-17; PMID 9261168]; Krt18 [DIP, HINT; PMID 9261168, 35271311]; Krt5 [DIP, HPRD; PMID 7525601]; Krt6a [DIP, HPRD; PMID 7525601]; Krt6b [DIP, HPRD; PMID 7525601]; Mapre1 [IntAct, Lit-BM-17; PMID 25225338]; Pkp4 [HPRD, SPIKE; PMID 12426320, 12047349]; Prkce [SPIKE; PMID 20936779]; Vim [HPRD, Lit-BM-17; PMID 9261168]